MapMan bin: Chromatin organisation > nucleosome remodeling > other chromatin remodeling activities > Rad5/16-like group > chromatin remodeling factor (Rad5)
Species: Solanum lycopersicum
Database: MapMan bin assignment (MapMan store resource 539)
Identifier: 12.4.8.3.1
Parent bin: Chromatin organisation > nucleosome remodeling > other chromatin remodeling activities > Rad5/16-like group

Genes assigned to this bin (3):
- LOC101267090 (DNA repair protein RAD5A)
- LOC101248847 (putative SWI/SNF-related matrix-associated actin-dependent regulator of chromatin subfamily A member 3-like 1)
- LOC101243672 (DNA repair protein RAD5B)
